# RNA processing > organelle machinery > pre-mRNA splicing > mitochondrial RNA splicing > splicing factor (CFM9)

Organism: Utricularia gibba
Source: MapMan bin assignment (PLAZA 5.0)

Genes assigned to this bin (1):
- unitig_52.g17659

Identifier: 16.11.4.2.7
Parent bin: RNA processing > organelle machinery > pre-mRNA splicing > mitochondrial RNA splicing
